Glutamate metabolism in Proteus mirabilis AOUC 001
Subsystem of AGORA2 Proteus mirabilis AOUC 001, a genome-scale metabolic model of Proteus mirabilis AOUC 001, version 2.01. It holds 9 reactions and 11 genes.
Reactions are grouped by the subsystem they have in other AGORA2 strains.

reaction | equation | compartment | EC | gene rule | PMID
1-pyrroline-5-carboxylate dehydrogenase | 1-Pyrroline-5-carboxylate + 2 H2O + NAD+ → L-glutamate + H+ + NADH | cytoplasm | 1.5.1.12 | Proteus_mirabilis_AOUC_001__.RAST.CDS.1519 | -
Glutamine Synthetase | ATP + L-glutamate + Ammonium → ADP + L-glutamine + H+ + phosphate | cytoplasm | 6.3.1.2 | Proteus_mirabilis_AOUC_001__.RAST.CDS.220 | -
glutaminase | L-glutamine + H2O → L-glutamate + Ammonium | cytoplasm | 1.4.1.13, 1.4.7.1, 3.5.1.2, 3.5.1.38, 4.3.3.6, 6.3.4.2, 6.3.5.2, 6.3.5.4, 6.3.5.5 | Proteus_mirabilis_AOUC_001__.RAST.CDS.2934 or Proteus_mirabilis_AOUC_001__.RAST.CDS.1159 | -
Glutamate Decarboxylase | L-glutamate + H+ → 4-Aminobutanoate + CO2 | cytoplasm | 4.1.1.15 | Proteus_mirabilis_AOUC_001__.RAST.CDS.1737 or Proteus_mirabilis_AOUC_001__.RAST.CDS.541 | -
glutamate dehydrogenase (NADP) | L-glutamate + H2O + NADP+ ⇌ 2-Oxoglutarate + H+ + NADPH + Ammonium | cytoplasm | 1.4.1.4 | Proteus_mirabilis_AOUC_001__.RAST.CDS.4040 | -
D-alanine transaminase | 2-Oxoglutarate + D-alanine ⇌ D-Glutamate + Pyruvate | cytoplasm | 2.6.1.21 | Proteus_mirabilis_AOUC_001__.RAST.CDS.1432 | -
glutamate racemase | D-Glutamate ⇌ L-glutamate | cytoplasm | 5.1.1.3 | Proteus_mirabilis_AOUC_001__.RAST.CDS.3786 | -
L-Glutamate:NADP+ oxidoreductase (transaminating) | 2 L-glutamate + NADP+ ⇌ 2-Oxoglutarate + L-glutamine + H+ + NADPH | cytoplasm | 1.4.1.13 | Proteus_mirabilis_AOUC_001__.RAST.CDS.3383 and Proteus_mirabilis_AOUC_001__.RAST.CDS.3384 | -
1-pyrroline-5-carboxylate dehydrogenase | L-Glutamate 5-semialdehyde + H2O + NAD+ → L-glutamate + 2 H+ + NADH | cytoplasm | 1.5.1.12 | Proteus_mirabilis_AOUC_001__.RAST.CDS.1519 | -